Glycerolipid metabolism - Desulfofarcimen acetoxidans
KEGG pathway dae00561
Organism: Desulfofarcimen acetoxidans (Prokaryotes > Bacteria > Clostridia > Desulfofarcimen)
Projected from a reference pathway through KEGG orthologs, so not all of it need apply to this organism.
Class: Metabolism > Lipid metabolism

## Reactions
  1-Acyl-sn-glycerol 3-phosphate => Phosphatidate. Phosphatidate + CoA <=> 1-Acyl-sn-glycerol 3-phosphate + Acyl-CoA (R02241, EC 2.3.1.51). Catalysed by 1-acyl-sn-glycerol-3-phosphate acyltransferase: Dtox_2101.
  Acyl phosphate + sn-Glycerol 3-phosphate => 1-Acyl-sn-glycerol 3-phosphate. Acyl phosphate + sn-Glycerol 3-phosphate <=> 1-Acyl-sn-glycerol 3-phosphate + Orthophosphate (R12241, EC 2.3.1.275). Catalysed by acyl phosphate:glycerol-3-phosphate acyltransferase: Dtox_2109.
  1,2-Diacyl-sn-glycerol => 1,2-Diacyl-3-alpha-D-glucosyl-sn-glycerol. UDP-glucose + 1,2-Diacyl-sn-glycerol <=> UDP + 1,2-Diacyl-3-alpha-D-glucosyl-sn-glycerol (R10850, EC 2.4.1.337). Catalysed by 1,2-diacylglycerol 3-alpha-glucosyltransferase: Dtox_2141.
  Acyl-[acyl-carrier protein] => Acyl phosphate. Acyl-[acyl-carrier protein] + Orthophosphate <=> Acyl phosphate + Acyl-carrier protein (R12240, EC 2.3.1.274). Catalysed by phosphate acyltransferase: Dtox_1176.
